Pathway: Ribosome - Sagittula stellata
KEGG pathway sstl03010
Organism: Sagittula stellata (Prokaryotes > Bacteria > Alphaproteobacteria > Sagittula)
The steps and any description are KEGG's general ones. This genome's genes are matched to them by orthology.
Only part of this genome's gene assignments is listed here.
Class: Genetic Information Processing > Translation

Genes:
  rplA (ABFK29_21090): large subunit ribosomal protein L1 [K02863]
  rplJ (ABFK29_21080): large subunit ribosomal protein L10 [K02864]
  rplK (ABFK29_21095): large subunit ribosomal protein L11 [K02867]
  rplM (ABFK29_10540): 50S ribosomal protein L13 [K02871]
  rplN (ABFK29_03860): large subunit ribosomal protein L14 [K02874]
  rplO (ABFK29_03980): large subunit ribosomal protein L15 [K02876]
  rplP (ABFK29_03810): large subunit ribosomal protein L16 [K02878]
  rplQ (ABFK29_03945): large subunit ribosomal protein L17 [K02879]
  rplR (ABFK29_03890): large subunit ribosomal protein L18 [K02881]
  rplB (ABFK29_03790): large subunit ribosomal protein L2 [K02886]
  rplT (ABFK29_04650): large subunit ribosomal protein L20 [K02887]
  rplV (ABFK29_03800): large subunit ribosomal protein L22 [K02890]
  rplX (ABFK29_03865): large subunit ribosomal protein L24 [K02895]
  rpmA (ABFK29_11215): large subunit ribosomal protein L27 [K02899]
  rpmB (ABFK29_19005): large subunit ribosomal protein L28 [K02902]
  rpmC (ABFK29_03850): large subunit ribosomal protein L29 [K02904]
  rplC (ABFK29_21015): large subunit ribosomal protein L3 [K02906]
  rpmD (ABFK29_03900): large subunit ribosomal protein L30 [K02907]
  rpmE (ABFK29_00180): large subunit ribosomal protein L31 [K02909]
  rpmF (ABFK29_10850): large subunit ribosomal protein L32 [K02911]
  rpmG (ABFK29_15270): large subunit ribosomal protein L33 [K02913]
  rpmH (ABFK29_04070): large subunit ribosomal protein L34 [K02914]
  rpmI (ABFK29_04645): large subunit ribosomal protein L35 [K02916]
  ykgO (ABFK29_17900): large subunit ribosomal protein L36 [K02919]
  rplE (ABFK29_03870): large subunit ribosomal protein L5 [K02931]
  rplL (ABFK29_21075): large subunit ribosomal protein L7/L12 [K02935]
  rplI (ABFK29_14355): large subunit ribosomal protein L9 [K02939]
  rpsA (ABFK29_05750): small subunit ribosomal protein S1 [K02945]
  rpsK (ABFK29_03955): small subunit ribosomal protein S11 [K02948]
  rpsL (ABFK29_21045): small subunit ribosomal protein S12 [K02950]
  rpsM (ABFK29_03960): small subunit ribosomal protein S13 [K02952]
  rpsN (ABFK29_03875): small subunit ribosomal protein S14 [K02954]
  rpsO (ABFK29_17610): small subunit ribosomal protein S15 [K02956]
  rpsP (ABFK29_00130): small subunit ribosomal protein S16 [K02959]
  rpsQ (ABFK29_03855): small subunit ribosomal protein S17 [K02961]
  rpsR (ABFK29_14350): small subunit ribosomal protein S18 [K02963]
  rpsS (ABFK29_03795): small subunit ribosomal protein S19 [K02965]
  rpsB (ABFK29_12175): small subunit ribosomal protein S2 [K02967]
  rpsU (ABFK29_21450): small subunit ribosomal protein S21 [K02970]
  rpsC (ABFK29_03805): small subunit ribosomal protein S3 [K02982]
  rpsD (ABFK29_04595): small subunit ribosomal protein S4 [K02986]
  rpsE (ABFK29_03895): small subunit ribosomal protein S5 [K02988]
  rpsF (ABFK29_14345): small subunit ribosomal protein S6 [K02990]
  rpsG (ABFK29_21040): small subunit ribosomal protein S7 [K02992]
  rpsH (ABFK29_03880): small subunit ribosomal protein S8 [K02994]
  rpsI (ABFK29_10545): small subunit ribosomal protein S9 [K02996]
